Polypeptide chain elongation in Scytalidium lignicola

Class: Protein biosynthesis. Proteins placed by automatic annotation (unreviewed entries).

Member. Genes: B7463_g7888 (A0A3E2H4Y3)
  ATP + H2O = ADP + phosphate + H(+) [RHEA:13065]
